Cell Envelope Biosynthesis in Dietzia alimentaria 72
Subsystem of EMBL GEMs Dietzia alimentaria 72, a genome-scale metabolic model of Dietzia alimentaria 72. It holds 74 reactions and 45 genes.
The model file names no subsystems; reactions are grouped by the subsystem or pathway that their identifiers have in BiGG, VMH, KEGG or MetaCyc, so a group may be only a fragment of its pathway.

- (R)-3-Hydroxydecanoyl-[acyl-carrier protein] → H2O + Trans-Dec-2-enoyl-[acyl-carrier protein] in the cytosol. 3-hydroxyacyl-[acyl-carrier-protein] dehydratase (n-C10:0) (EC 4.2.1.59), no gene assigned.
- H+ + NADH + Trans-Dec-2-enoyl-[acyl-carrier protein] → Decanoyl-ACP (n-C10:0ACP) + NAD+ in the cytosol. Enoyl-[acyl-carrier-protein] reductase (NADH) (n-C10:0) (EC 2.3.1.-), encoded by WP_010540243.1.
- Decanoyl-ACP (n-C10:0ACP) + H+ + Malonyl-[acyl-carrier protein] → 3-Oxododecanoyl-[acyl-carrier protein] + Acyl carrier protein + CO2 in the cytosol. 3-oxoacyl-[acyl-carrier-protein] synthase (n-C12:0) (EC 2.3.1.86), no gene assigned.
- 3-Oxododecanoyl-[acyl-carrier protein] + H+ + NADPH ⇌ (R)-3-Hydroxydodecanoyl-[acyl-carrier protein] + NADP+ in the cytosol. 3-oxoacyl-[acyl-carrier-protein] reductase (n-C12:0) (EC 2.3.1.86), encoded by WP_010540291.1 or WP_010540432.1 or WP_010540965.1 or WP_010541065.1 or WP_010541136.1 or WP_029458648.1 or WP_033444137.1.
- (R)-3-Hydroxydodecanoyl-[acyl-carrier protein] → H2O + Trans-Dodec-2-enoyl-[acyl-carrier protein] in the cytosol. 3-hydroxyacyl-[acyl-carrier-protein] dehydratase (n-C12:0) (EC 4.2.1.59), no gene assigned.
- H+ + NADH + Trans-Dodec-2-enoyl-[acyl-carrier protein] → Dodecanoyl-ACP (n-C12:0ACP) + NAD+ in the cytosol. Enoyl-[acyl-carrier-protein] reductase (NADH) (n-C12:0) (EC 2.3.1.-), encoded by WP_010540243.1.
- Acyl carrier protein + ATP + Tetradecanoate (n-C14:0) → AMP + Myristoyl-ACP (n-C14:0ACP) + Diphosphate in the cytosol. Acyl-[acyl-carrier-protein] synthetase (n-C14:0) (EC 6.2.1.20), encoded by WP_010540565.1.
- H+ + Malonyl-[acyl-carrier protein] + Myristoyl-ACP (n-C14:0ACP) → 3-Oxohexadecanoyl-[acyl-carrier protein] + Acyl carrier protein + CO2 in the cytosol. 3-oxoacyl-[acyl-carrier-protein] synthase (n-C16:0) (EC 2.3.1.86), no gene assigned.
- 3-Oxohexadecanoyl-[acyl-carrier protein] + H+ + NADPH ⇌ R-3-hydroxypalmitoyl-[acyl-carrier protein] + NADP+ in the cytosol. 3-oxoacyl-[acyl-carrier-protein] reductase (n-C16:0) (EC 2.3.1.86), encoded by WP_010540291.1 or WP_010540432.1 or WP_010540965.1 or WP_010541065.1 or WP_010541136.1 or WP_029458648.1 or WP_033444137.1.
- R-3-hydroxypalmitoyl-[acyl-carrier protein] → H2O + Trans-Hexadec-2-enoyl-[acyl-carrier protein] in the cytosol. 3-hydroxyacyl-[acyl-carrier-protein] dehydratase (n-C16:0) (EC 4.2.1.59), no gene assigned.
- H+ + NADH + Trans-Hexadec-2-enoyl-[acyl-carrier protein] → NAD+ + Palmitoyl-ACP (n-C16:0ACP) in the cytosol. Enoyl-[acyl-carrier-protein] reductase (NADH) (n-C16:0) (EC 1.3.1.9), encoded by WP_010540243.1.
- H+ + Malonyl-[acyl-carrier protein] + Palmitoyl-ACP (n-C16:0ACP) → 3-Oxooctadecanoyl-[acyl-carrier protein] + Acyl carrier protein + CO2 in the cytosol. 3-oxoacyl-[acyl-carrier-protein] synthase (n-C18:0) (EC 2.3.1.41), no gene assigned.
- 3-Oxooctadecanoyl-[acyl-carrier protein] + H+ + NADPH ⇌ (R)-3-Hydroxyoctadecanoyl-[acyl-carrier protein] + NADP+ in the cytosol. 3-oxoacyl-[acyl-carrier-protein] reductase (n-C18:0) (EC 1.1.1.100), encoded by WP_010540291.1 or WP_010540432.1 or WP_010540965.1 or WP_010541065.1 or WP_010541136.1 or WP_029458648.1 or WP_033444137.1.
- (R)-3-Hydroxyoctadecanoyl-[acyl-carrier protein] → H2O + Trans-octadec-2-enoyl-[acyl-carrier protein] in the cytosol. 3-hydroxyacyl-[acyl-carrier-protein] dehydratase (n-C18:0) (EC 4.2.1.61), no gene assigned.
- H+ + NADH + Trans-octadec-2-enoyl-[acyl-carrier protein] → NAD+ + Octadecanoyl-ACP (n-C18:0ACP) in the cytosol. Enoyl-[acyl-carrier-protein] reductase (NADH) (n-C18:0) (EC 1.3.1.9), encoded by WP_010540243.1.
- Acyl carrier protein + ATP + Tetradecenoate (n-C14:1) → AMP + Diphosphate + Cis-tetradec-7-enoyl-[acyl-carrier protein] (n-C14:1) in the cytosol. Acyl-[acyl-carrier-protein] synthetase  (n-C14:1) (EC 6.2.1.20), encoded by WP_010540565.1.
- Acyl carrier protein + ATP + Hexadecanoate (n-C16:0) → AMP + Palmitoyl-ACP (n-C16:0ACP) + Diphosphate in the cytosol. Acyl-[acyl-carrier-protein] synthetase  (n-C16:0) (EC 6.2.1.20), encoded by WP_010540565.1.
- Acyl carrier protein + ATP + Hexadecenoate (n-C16:1) → AMP + Cis-hexadec-9-enoyl-[acyl-carrier protein] (n-C16:1) + Diphosphate in the cytosol. Acyl-[acyl-carrier-protein] synthetase  (n-C16:1), encoded by WP_010540565.1.
- Acyl carrier protein + ATP + Octadecenoate (n-C18:1) → AMP + Cis-octadec-11-enoyl-[acyl-carrier protein] (n-C18:1) + Diphosphate in the cytosol. Acyl-[acyl-carrier-protein] synthetase  (n-C18:1), encoded by WP_010540565.1.
- Acyl carrier protein + ATP + Octadecanoate (n-C18:0) → AMP + Octadecanoyl-ACP (n-C18:0ACP) + Diphosphate in the cytosol. Acyl-[acyl-carrier-protein] synthetase  (n-C18:0) (EC 6.2.1.20), encoded by WP_010540565.1.
- Acyl carrier protein + ATP + Dodecanoate (n-C12:0) → AMP + Dodecanoyl-ACP (n-C12:0ACP) + Diphosphate in the cytosol. Acyl-[acyl-carrier-protein] synthetase  (n-C12:0) (EC 6.2.1.), encoded by WP_010540565.1.
- Acyl carrier protein + ATP + Decanoate (n-C10:0) → AMP + Decanoyl-ACP (n-C10:0ACP) + Diphosphate in the cytosol. Acyl-[acyl-carrier-protein] synthetase  (n-C10:0) (EC 6.2.1.20), encoded by WP_010540565.1.
- Decanoyl-ACP (n-C10:0ACP) + H2O → Acyl carrier protein + Decanoate (n-C10:0) + H+ in the cytosol. Fatty-acyl-ACP hydrolase (EC 3.1.2.21), no gene assigned.
- Acyl carrier protein + ATP + Octanoate (n-C8:0) → AMP + Octanoyl-ACP (n-C8:0ACP) + Diphosphate in the cytosol. Acyl-[acyl-carrier-protein] synthetase  (n-C8:0) (EC 6.2.1.), encoded by WP_010540565.1.
- H2O + Octanoyl-ACP (n-C8:0ACP) → Acyl carrier protein + H+ + Octanoate (n-C8:0) in the cytosol. Fatty-acyl-ACP hydrolase (EC 3.1.2.21), no gene assigned.
- 2 D-Alanine + ATP ⇌ ADP + D-Alanyl-D-alanine + H+ + Phosphate in the cytosol. D-alanine-D-alanine ligase (reversible) (EC 6.3.2.4), encoded by WP_010540592.1 or WP_010541522.1.
- D-Alanyl-D-alanine + ATP + UDP-N-acetylmuramoyl-L-alanyl-D-gamma-glutamyl-meso-2,6-diaminopimelate → ADP + H+ + Phosphate + UDP-N-acetylmuramoyl-L-alanyl-D-glutamyl-meso-2,6-diaminopimeloyl-D-alanyl-D-alanine in the cytosol. UDP-N-acetylmuramoyl-L-alanyl-D-glutamyl-meso-2,6-diaminopimeloyl-D-alanyl-D-alanine synthetase (EC 6.3.2.10), encoded by WP_010540586.1.
- Undecaprenyl phosphate + UDP-N-acetylmuramoyl-L-alanyl-D-glutamyl-meso-2,6-diaminopimeloyl-D-alanyl-D-alanine → Undecaprenyl-diphospho-N-acetylmuramoyl-L-alanyl-D-glutamyl-meso-2,6-diaminopimeloyl-D-alanyl-D-alanine + UMP in the cytosol. Phospho-N-acetylmuramoyl-pentapeptide-transferase (meso-2,6-diaminopimelate) (EC 2.7.8.13), encoded by WP_010540587.1.
- UDP-N-acetyl-D-glucosamine + Undecaprenyl-diphospho-N-acetylmuramoyl-L-alanyl-D-glutamyl-meso-2,6-diaminopimeloyl-D-alanyl-D-alanine → H+ + Undecaprenyl-diphospho-N-acetylmuramoyl-(N-acetylglucosamine)-L-ala-D-glu-meso-2,6-diaminopimeloyl-D-ala-D-ala + UDP in the cytosol. UDP-N-acetylglucosamine-N-acetylmuramyl-(pentapeptide)pyrophosphoryl-undecaprenol N-acetylglucosamine transferase (EC 2.4.1.227), encoded by WP_010540590.1.
- Ethanolamine → Acetaldehyde + Ammonium in the cytosol. Ethanolamine ammonia-lyase (EC 4.3.1.7), no gene assigned.
- ATP [cytosol] + CoA [cytosol] + Decanoate (n-C10:0) [periplasm] + H+ [periplasm] → AMP [cytosol] + Decanoyl-CoA (n-C10:0CoA) [cytosol] + H+ [cytosol] + Diphosphate [cytosol]. Fatty-acid-CoA ligase (decanoate transport via vectoral Co-A coupling), encoded by WP_010539848.1 or WP_010540042.1 or WP_010540313.1 or WP_010540926.1 or WP_010541272.1 or WP_010542261.1 or WP_010542291.1 or WP_029458462.1 or WP_050815293.1.
- ATP [cytosol] + CoA [cytosol] + Dodecanoate (n-C12:0) [periplasm] + H+ [periplasm] → AMP [cytosol] + Dodecanoyl-CoA (n-C12:0CoA) [cytosol] + H+ [cytosol] + Diphosphate [cytosol]. Fatty-acid-CoA ligase (dodecanoate transport via vectoral Co-A coupling), encoded by WP_010539848.1 or WP_010540042.1 or WP_010540313.1 or WP_010540926.1 or WP_010541272.1 or WP_010542261.1 or WP_010542291.1 or WP_029458462.1 or WP_050815293.1.
- Dodecanoyl-CoA (n-C12:0CoA) + H2O → CoA + Dodecanoate (n-C12:0) + H+ in the cytosol. Fatty-acid-CoA thioesterase (dodecanoate) (EC 3.1.2.2), no gene assigned.
- ATP [cytosol] + CoA [cytosol] + H+ [periplasm] + Tetradecanoate (n-C14:0) [periplasm] → AMP [cytosol] + H+ [cytosol] + Diphosphate [cytosol] + Tetradecanoyl-CoA (n-C14:0CoA) [cytosol]. Fatty-acid-CoA ligase (tetradecanoate transport via vectoral Co-A coupling), encoded by WP_010539848.1 or WP_010540042.1 or WP_010540313.1 or WP_010540926.1 or WP_010541272.1 or WP_010542261.1 or WP_010542291.1 or WP_029458462.1 or WP_050815293.1.
- ATP [cytosol] + CoA [cytosol] + H+ [periplasm] + Tetradecenoate (n-C14:1) [periplasm] → AMP [cytosol] + H+ [cytosol] + Diphosphate [cytosol] + Tetradecenoyl-CoA (n-C14:1CoA) [cytosol]. Fatty-acid-CoA ligase (tetradecenoate transport via vectoral Co-A coupling), encoded by WP_010539848.1 or WP_010540042.1 or WP_010540926.1 or WP_010541272.1 or WP_010542261.1 or WP_010542291.1 or WP_029458462.1 or WP_050815293.1.
- H2O + Tetradecenoyl-CoA (n-C14:1CoA) → CoA + H+ + Tetradecenoate (n-C14:1) in the cytosol. Fatty-acid-CoA thioesterase (tetradecenoate), no gene assigned.
- ATP [cytosol] + CoA [cytosol] + H+ [periplasm] + Hexadecanoate (n-C16:0) [periplasm] → AMP [cytosol] + H+ [cytosol] + Palmitoyl-CoA (n-C16:0CoA) [cytosol] + Diphosphate [cytosol]. Fatty-acid-CoA ligase (hexadecanoate transport via vectoral Co-A coupling), encoded by WP_010539848.1 or WP_010540042.1 or WP_010540313.1 or WP_010540926.1 or WP_010541272.1 or WP_010542261.1 or WP_010542291.1 or WP_029458462.1 or WP_050815293.1.
- ATP [cytosol] + CoA [cytosol] + H+ [periplasm] + Hexadecenoate (n-C16:1) [periplasm] → AMP [cytosol] + H+ [cytosol] + Hexadecenoyl-CoA (n-C16:1CoA) [cytosol] + Diphosphate [cytosol]. Fatty-acid-CoA ligase (hexadecenoate transport via vectoral Co-A coupling), encoded by WP_010539848.1 or WP_010540042.1 or WP_010540926.1 or WP_010541272.1 or WP_010542261.1 or WP_010542291.1 or WP_029458462.1 or WP_050815293.1.
- H2O + Hexadecenoyl-CoA (n-C16:1CoA) → CoA + H+ + Hexadecenoate (n-C16:1) in the cytosol. Fatty-acid-CoA thioesterase (hexadecenoate), no gene assigned.
- ATP [cytosol] + CoA [cytosol] + H+ [periplasm] + Octadecanoate (n-C18:0) [periplasm] → AMP [cytosol] + H+ [cytosol] + Diphosphate [cytosol] + Stearoyl-CoA (n-C18:0CoA) [cytosol]. Fatty-acid-CoA ligase (octadecanoate transport via vectoral Co-A coupling), encoded by WP_010539848.1 or WP_010540042.1 or WP_010540926.1 or WP_010541272.1 or WP_010542261.1 or WP_010542291.1 or WP_029458462.1 or WP_050815293.1.
- H2O + Stearoyl-CoA (n-C18:0CoA) → CoA + H+ + Octadecanoate (n-C18:0) in the cytosol. Fatty-acid-CoA thioesterase (octadecanoate) (EC 3.1.2.2), no gene assigned.
- ATP [cytosol] + CoA [cytosol] + H+ [periplasm] + Octadecenoate (n-C18:1) [periplasm] → AMP [cytosol] + H+ [cytosol] + Octadecenoyl-CoA (n-C18:1CoA) [cytosol] + Diphosphate [cytosol]. Fatty-acid-CoA ligase (octadecenoate transport via vectoral Co-A coupling), encoded by WP_010539848.1 or WP_010540042.1 or WP_010540926.1 or WP_010541272.1 or WP_010542261.1 or WP_010542291.1 or WP_029458462.1 or WP_050815293.1.
- H2O + Octadecenoyl-CoA (n-C18:1CoA) → CoA + H+ + Octadecenoate (n-C18:1) in the cytosol. Fatty-acid-CoA thioesterase (octadecenoate), no gene assigned.
- ATP [cytosol] + CoA [cytosol] + H+ [periplasm] + Hexanoate (n-C6:0) [periplasm] → AMP [cytosol] + H+ [cytosol] + Hexanoyl-CoA (n-C6:0CoA) [cytosol] + Diphosphate [cytosol]. Fatty-acid-CoA ligase (hexanoate transport via vectoral Co-A coupling), encoded by WP_010539848.1 or WP_010540042.1 or WP_010540313.1 or WP_010540926.1 or WP_010541272.1 or WP_010542261.1 or WP_010542291.1 or WP_029458462.1 or WP_050815293.1.
- ATP [cytosol] + CoA [cytosol] + H+ [periplasm] + Octanoate (n-C8:0) [periplasm] → AMP [cytosol] + H+ [cytosol] + Octanoyl-CoA (n-C8:0CoA) [cytosol] + Diphosphate [cytosol]. Fatty-acid-CoA ligase (octanoate transport via vectoral Co-A coupling), encoded by WP_010539848.1 or WP_010540042.1 or WP_010540313.1 or WP_010540926.1 or WP_010541272.1 or WP_010542261.1 or WP_010542291.1 or WP_029458462.1 or WP_050815293.1.
- H2O + Octanoyl-CoA (n-C8:0CoA) → CoA + H+ + Octanoate (n-C8:0) in the cytosol. Fatty-acid-CoA thioesterase (octanoate), no gene assigned.
- Acetyl-CoA + D-Glucosamine 1-phosphate → N-Acetyl-D-glucosamine 1-phosphate + CoA + H+ in the cytosol. Glucosamine-1-phosphate N-acetyltransferase (EC 2.3.1.157), encoded by WP_010542357.1.
- N-Acetyl-D-glucosamine 1-phosphate + H+ + UTP → Diphosphate + UDP-N-acetyl-D-glucosamine in the cytosol. UDP-N-acetylglucosamine diphosphorylase (EC 2.7.7.23), encoded by WP_010542357.1.
- Phosphoenolpyruvate + UDP-N-acetyl-D-glucosamine → Phosphate + UDP-N-acetyl-3-O-(1-carboxyvinyl)-D-glucosamine in the cytosol. UDP-N-acetylglucosamine 1-carboxyvinyltransferase (EC 2.5.1.7), encoded by WP_010542564.1.
- H+ + NADPH + UDP-N-acetyl-3-O-(1-carboxyvinyl)-D-glucosamine → NADP+ + UDP-N-acetylmuramate in the cytosol. UDP-N-acetylenolpyruvoylglucosamine reductase (EC 1.3.1.98), encoded by WP_010540916.1.
- L-Alanine + ATP + UDP-N-acetylmuramate → ADP + H+ + Phosphate + UDP-N-acetylmuramoyl-L-alanine in the cytosol. UDP-N-acetylmuramoyl-L-alanine synthetase (EC 6.3.2.8), encoded by WP_010540591.1.
- ATP + D-Glutamate + UDP-N-acetylmuramoyl-L-alanine → ADP + H+ + Phosphate + UDP-N-acetylmuramoyl-L-alanyl-D-glutamate in the cytosol. UDP-N-acetylmuramoyl-L-alanyl-D-glutamate synthetase (EC 6.3.2.9), encoded by WP_050815263.1.
- Meso-2,6-Diaminoheptanedioate + ATP + UDP-N-acetylmuramoyl-L-alanyl-D-glutamate → ADP + H+ + Phosphate + UDP-N-acetylmuramoyl-L-alanyl-D-gamma-glutamyl-meso-2,6-diaminopimelate in the cytosol. UDP-N-acetylmuramoyl-L-alanyl-D-glutamyl-meso-2,6-diaminopimelate synthetase (EC 6.3.2.13), encoded by WP_010540585.1.
- CTP + D-Glucose 1-phosphate + H+ ⇌ Diphosphate + CDP-glucose in the cytosol. Alpha-D-glucose cytidylyltransferase (EC 2.7.7.33), encoded by WP_010539688.1.
- CDP-glucose → H2O + CDP-4-dehydro-6-deoxy-D-glucose in the cytosol. CDP glucose 4 6 dehydratase (EC 4.2.1.45), no gene assigned.
- H+ + NADH + CDP-4-dehydro-6-deoxy-D-glucose → H2O + NAD+ + CDP-4-dehydro-3-6-dideoxy-D-glucose in the cytosol. CDP 4 dehydro 6 deoxyglucose reductase, no gene assigned.
- H+ + NADH + CDP-4-dehydro-3-6-dideoxy-D-glucose → NAD+ + CDP-abequose in the cytosol. CDP abequose synthase, no gene assigned.
- CDP-abequose + Undecaprenyl diphosphate galactose-rhamnose-mannose → CDP + H+ + Undecaprenyl diphosphate galactose-rhamnose-mannose-abequose in the cytosol. Abequosyl transferase, no gene assigned.
- Acetyl-CoA + Undecaprenyl diphosphate galactose-rhamnose-mannose-abequose → CoA + Undecaprenyl diphosphate galactose-rhamnose-mannose-abequose-acetyl in the cytosol. O-antigen Acetyl-Transferase, no gene assigned.
- DTTP + D-Glucose 1-phosphate + H+ → DTDPglucose + Diphosphate in the cytosol. Glucose-1-phosphate thymidylyltransferase (EC 2.7.7.24), encoded by WP_010539688.1 or WP_010541061.1.
- DTDPglucose → DTDP-4-dehydro-6-deoxy-D-glucose + H2O in the cytosol. DTDPglucose 4,6-dehydratase (EC 4.2.1.46), encoded by WP_010539928.1 or WP_010541060.1 or WP_010541105.1.
- DTDP-4-dehydro-6-deoxy-D-glucose → DTDP-4-dehydro-6-deoxy-L-mannose in the cytosol. DTDP-4-dehydrorhamnose 3,5-epimerase (EC 5.1.3.13), encoded by WP_010539691.1 or WP_010541067.1.
- DTDP-4-dehydro-6-deoxy-L-mannose + H+ + NADPH → DTDP-L-rhamnose + NADP+ in the cytosol. DTDP-4-dehydrorhamnose reductase (EC 1.1.1.133), encoded by WP_010541062.1.
- DTDP-L-rhamnose + Undecaprenyl diphosphate galactose → DTDP + H+ + Undecaprenyl diphosphate galactose-rhamnose in the cytosol. Rhamnosyl transferase, no gene assigned.
- GDP-D-mannose + Undecaprenyl diphosphate galactose-rhamnose → GDP + H+ + Undecaprenyl diphosphate galactose-rhamnose-mannose in the cytosol. Mannosyl transferase, no gene assigned.
- D-Glucose 1-phosphate + H+ + UTP → Diphosphate + UDPglucose in the cytosol. UTP-glucose-1-phosphate uridylyltransferase (irreversible) (EC 2.7.7.9), encoded by WP_010542311.1.
- D-Fructose 6-phosphate + L-Glutamine → D-Glucosamine 6-phosphate + L-Glutamate in the cytosol. Glutamine-fructose-6-phosphate transaminase (EC 2.6.1.16), encoded by WP_010542110.1.
- D-Glucosamine 1-phosphate ⇌ D-Glucosamine 6-phosphate in the cytosol. Phosphoglucosamine mutase (EC 5.4.2.10), no gene assigned.
- D-Glutamate ⇌ L-Glutamate in the cytosol. Glutamate racemase (EC 5.1.1.3), encoded by WP_010541940.1.
- H2O + 1D-myo-Inositol 1-phosphate → Myo-Inositol + Phosphate in the cytosol. Myo-inositol 1-phosphatase (EC 3.1.3.25), encoded by WP_010541831.1 or WP_010541966.1 or WP_010542509.1.
- H2O + Undecaprenyl diphosphate → H+ + Phosphate + Undecaprenyl phosphate in the cytosol. Undecaprenyl-diphosphatase, encoded by WP_010541764.1.
- 2 H+ + Undecaprenyl phosphate + UDPgalactose → UMP + Undecaprenyl diphosphate galactose in the cytosol. Undecaprenol-phosphate galactosephosphotransferase, no gene assigned.
- GDP-D-mannose + H2O → GMP + 2 H+ + D-Mannose 1-phosphate in the cytosol. GDP-mannose phyrophosphatase (EC 3.6.1.21), no gene assigned.
- GDP + H+ + D-Mannose 1-phosphate → GDP-D-mannose + Phosphate in the cytosol. Mannose-1-phosphate guanylyltransferase (GDP) (EC 2.7.7.22), encoded by WP_029458396.1.

Genes: WP_010540291.1, WP_010540432.1, WP_010540965.1, WP_010541065.1, WP_010541136.1, WP_029458648.1, WP_033444137.1, WP_010540565.1, WP_010540592.1, WP_010541522.1, WP_010540243.1, WP_010539848.1, WP_010540042.1, WP_010540313.1, WP_010540926.1, WP_010541272.1, WP_010542261.1, WP_010542291.1, WP_029458462.1, WP_050815293.1, WP_010542357.1, WP_010539688.1, WP_010541061.1, WP_010542311.1, WP_010542110.1, WP_010541940.1, WP_029458396.1, WP_010541831.1, WP_010541966.1, WP_010542509.1, WP_010540587.1, WP_010539691.1, WP_010541067.1, WP_010541062.1, WP_010539928.1, WP_010541060.1, WP_010541105.1, WP_010540585.1, WP_010542564.1, WP_010540590.1, WP_050815263.1, WP_010540591.1, WP_010540916.1, WP_010541764.1, WP_010540586.1